Coenzyme F0 biosynthesis in Methanolobus halotolerans

Class: Cofactor biosynthesis. Proteins placed by automatic annotation (unreviewed entries).

Member: 5-amino-6-(D-ribitylamino)uracil--L-tyrosine 4-hydroxyphenyl transferase (EC 2.5.1.147). Genes: cofH (CUN85_12085, A0A4E0Q2J8), cofH (CUN85_12080, A0A4E0QX62)
  5-amino-6-(D-ribitylamino)uracil + L-tyrosine + S-adenosyl-L-methionine = 5-amino-5-(4-hydroxybenzyl)-6-(D-ribitylimino)-5,6-dihydrouracil + 2-iminoacetate + 5'-deoxyadenosine + L-methionine + H(+) [RHEA:55200]
Member: 7,8-didemethyl-8-hydroxy-5-deazariboflavin synthase (EC 4.3.1.32). Genes: cofG (CUN85_12075, A0A4E0QX51)
  5-amino-5-(4-hydroxybenzyl)-6-(D-ribitylimino)-5,6-dihydrouracil + S-adenosyl-L-methionine = 7,8-didemethyl-8-hydroxy-5-deazariboflavin + 5'-deoxyadenosine + L-methionine + NH4(+) + H(+) [RHEA:55204]
